Organism: Lebetimonas natsushimae. Proteins placed by automatic annotation (unreviewed entries).

Sub-pathway: D-glyceraldehyde 3-phosphate and glycerone phosphate from D-glucose
Step 2 of 4: glucose-6-phosphate isomerase (EC 5.3.1.9). Genes: pgi (LNAT_P0747, A0A292YDI7)
  alpha-D-glucose 6-phosphate = beta-D-fructose 6-phosphate [RHEA:11816]
Step 3 of 4: 6-phosphofructokinase (EC 2.7.1.11). Genes: LNAT_P0744 (A0A292YCK9)
  beta-D-fructose 6-phosphate + ATP = beta-D-fructose 1,6-bisphosphate + ADP + H(+) [RHEA:16109]
Step 4 of 4: fructose-bisphosphate aldolase (EC 4.1.2.13). Genes: LNAT_P1270 (A0A292YFY7)
  beta-D-fructose 1,6-bisphosphate = D-glyceraldehyde 3-phosphate + dihydroxyacetone phosphate [RHEA:14729]

Sub-pathway: D-glyceraldehyde 3-phosphate from glycerone phosphate
Step 1 of 1: triose-phosphate isomerase (EC 5.3.1.1). Genes: tpiA (LNAT_P1059, A0A292YA34)
  D-glyceraldehyde 3-phosphate = dihydroxyacetone phosphate [RHEA:18585]

Sub-pathway: pyruvate from D-glyceraldehyde 3-phosphate
Step 2 of 5: phosphoglycerate kinase (EC 2.7.2.3). Genes: pgk (LNAT_P1058, A0A292YEU9)
  (2R)-3-phosphoglycerate + ATP = (2R)-3-phospho-glyceroyl phosphate + ADP [RHEA:14801]
Step 3 of 5: phosphoglycerate mutase (2,3-diphosphoglycerate-dependent) (EC 5.4.2.11); phosphoglycerate mutase (2,3-diphosphoglycerate-independent) (EC 5.4.2.12). Genes: gpmA (LNAT_P1452, A0A292YE48)
  (2R)-2-phosphoglycerate = (2R)-3-phosphoglycerate [RHEA:15901]
Step 4 of 5: phosphopyruvate hydratase (EC 4.2.1.11). Genes: eno (LNAT_P0282, A0A292YAB4)
  (2R)-2-phosphoglycerate = phosphoenolpyruvate + H2O [RHEA:10164]
Step 5 of 5: pyruvate kinase (EC 2.7.1.40). Genes: LNAT_P0567 (A0A292Y8S4)
  pyruvate + ATP = phosphoenolpyruvate + ADP + H(+) [RHEA:18157]

Pathway: glycolysis (carbohydrate degradation) in Lebetimonas natsushimae.
